L-isoleucine biosynthesis in Maioricimonas rarisocia

Class: Amino-acid biosynthesis. Proteins placed by automatic annotation (unreviewed entries).

Sub-pathway: 2-oxobutanoate from pyruvate
Step 1 of 3: (R)-citramalate synthase (EC 2.3.3.21). Genes: leuA_1 (Mal4_10720, A0A517Z2R1)
  pyruvate + acetyl-CoA + H2O = (3R)-citramalate + CoA + H(+) [RHEA:19045]

Sub-pathway: L-isoleucine from 2-oxobutanoate
Step 1 of 4: acetolactate synthase (EC 2.2.1.6). Genes: ilvB (Mal4_06760, A0A517Z1M8), ilvH (Mal4_35240, A0A517Z9M3)
  2 pyruvate + H(+) = (2S)-2-acetolactate + CO2 [RHEA:25249]
Step 2 of 4: ketol-acid reductoisomerase (NADP(+)) (EC 1.1.1.86); ketol-acid reductoisomerase [NAD(P)(+)] (EC 1.1.1.383). Genes: ilvC (Mal4_35230, A0A517Z9M5)
  (2R)-2,3-dihydroxy-3-methylbutanoate + NADP(+) = (2S)-2-acetolactate + NADPH + H(+) [RHEA:22068]
  (2R,3R)-2,3-dihydroxy-3-methylpentanoate + NADP(+) = (S)-2-ethyl-2-hydroxy-3-oxobutanoate + NADPH + H(+) [RHEA:13493]
Step 3 of 4: dihydroxy-acid dehydratase (EC 4.2.1.9). Genes: ilvD_2 (Mal4_28940, A0A517Z7X0)
  (2R)-2,3-dihydroxy-3-methylbutanoate = 3-methyl-2-oxobutanoate + H2O [RHEA:24809]
  (2R,3R)-2,3-dihydroxy-3-methylpentanoate = (S)-3-methyl-2-oxopentanoate + H2O [RHEA:27694]
Step 4 of 4: branched-chain-amino-acid transaminase (EC 2.6.1.42). Genes: ilvE_1 (Mal4_03310, A0A517Z0P5)
  L-valine + 2-oxoglutarate = 3-methyl-2-oxobutanoate + L-glutamate [RHEA:24813]
  L-leucine + 2-oxoglutarate = 4-methyl-2-oxopentanoate + L-glutamate [RHEA:18321]
  L-isoleucine + 2-oxoglutarate = (S)-3-methyl-2-oxopentanoate + L-glutamate [RHEA:24801]
